MapMan bin: Amino acid metabolism > biosynthesis > pyruvate family
Species: Avicennia marina
Database: MapMan bin assignment (PLAZA 5.0)
Identifier: 4.1.3
Parent bin: Amino acid metabolism > biosynthesis
Child terms with annotated genes: Amino acid metabolism > biosynthesis > pyruvate family > alanine (3); Amino acid metabolism > biosynthesis > pyruvate family > pyruvate-derived amino acids (13)

Amino acid metabolism > biosynthesis > pyruvate family > alanine (3):
- MSTRG.10912
- MSTRG.9542
- MSTRG.10911

Amino acid metabolism > biosynthesis > pyruvate family > pyruvate-derived amino acids (13):
- MSTRG.11276
- MSTRG.12117
- MSTRG.15102
- MSTRG.21991
- MSTRG.22778
- MSTRG.24631
- MSTRG.24656
- MSTRG.25012
- MSTRG.2800
- MSTRG.4178
- MSTRG.6793
- MSTRG.8183
- MSTRG.9722
